A KEGG organism pathway
Organism: Streptantibioticus cattleyicolor NRRL 8057 = DSM 46488 (Prokaryotes > Bacteria > Actinomycetota > Streptantibioticus)
The steps and any description are KEGG's general ones. This genome's genes are matched to them by orthology.

Reaction sequence 1:
1) D-Fructose 6-phosphate => D-Glucosamine 6-phosphate. L-Glutamine + D-Fructose 6-phosphate <=> L-Glutamate + D-Glucosamine 6-phosphate (R00768, EC 2.6.1.16). Catalysed by glutamine---fructose-6-phosphate transaminase (isomerizing): glmS (SCAT_1859), glmS (SCAT_3631), SCAT_4095.
2) D-Glucosamine 6-phosphate <=> alpha-D-Glucosamine 1-phosphate. alpha-D-Glucosamine 1-phosphate <=> D-Glucosamine 6-phosphate (R02060, EC 5.4.2.10). Catalysed by phosphoglucosamine mutase: glmM (SCAT_3627).
3) alpha-D-Glucosamine 1-phosphate => N-Acetyl-alpha-D-glucosamine 1-phosphate. Acetyl-CoA + alpha-D-Glucosamine 1-phosphate <=> CoA + N-Acetyl-alpha-D-glucosamine 1-phosphate (R05332, EC 2.3.1.157). Catalysed by bifunctional UDP-N-acetylglucosamine pyrophosphorylase / glucosamine-1-phosphate N-acetyltransferase: gcaD (SCAT_2134).
4) N-Acetyl-alpha-D-glucosamine 1-phosphate => UDP-N-acetyl-alpha-D-glucosamine. UTP + N-Acetyl-alpha-D-glucosamine 1-phosphate <=> Diphosphate + UDP-N-acetyl-alpha-D-glucosamine (R00416, EC 2.7.7.23). Catalysed by bifunctional UDP-N-acetylglucosamine pyrophosphorylase / glucosamine-1-phosphate N-acetyltransferase: gcaD.
5) UDP-N-acetyl-alpha-D-glucosamine => UDP-N-acetyl-3-(1-carboxyvinyl)-D-glucosamine. Phosphoenolpyruvate + UDP-N-acetyl-alpha-D-glucosamine <=> UDP-N-acetyl-3-(1-carboxyvinyl)-D-glucosamine + Orthophosphate (R00660, EC 2.5.1.7). Catalysed by UDP-N-acetylglucosamine 1-carboxyvinyltransferase: murA (SCAT_1973), SCAT_4668.
6) UDP-N-acetyl-3-(1-carboxyvinyl)-D-glucosamine => UDP-N-acetylmuramate. UDP-N-acetylmuramate + NAD+ <=> UDP-N-acetyl-3-(1-carboxyvinyl)-D-glucosamine + NADH + H+ (R03191, EC 1.3.1.98). Catalysed by UDP-N-acetylmuramate dehydrogenase: murB (SCAT_3555). Alternatively: UDP-N-acetylmuramate + NADP+ <=> UDP-N-acetyl-3-(1-carboxyvinyl)-D-glucosamine + NADPH + H+ (R03192, EC 1.3.1.98). Catalysed by UDP-N-acetylmuramate dehydrogenase: murB.

Reaction sequence 2:
1) D-Fructose 6-phosphate <=> D-Mannose 6-phosphate. D-Mannose 6-phosphate <=> D-Fructose 6-phosphate (R00772, EC 5.3.1.8). Catalysed by mannose-6-phosphate isomerase: manA (SCAT_2033).
2) D-Mannose 6-phosphate <=> D-Mannose 1-phosphate (R01818, EC 5.4.2.8). Catalysed by phosphomannomutase: manB (SCAT_2036), SCAT_3808; mannose-1-phosphate guanylyltransferase / phosphomannomutase: SCAT_0715, SCAT_5790.
3) D-Mannose 1-phosphate <=> GDP-mannose. GTP + D-Mannose 1-phosphate <=> Diphosphate + GDP-mannose (R00885, EC 2.7.7.13). Catalysed by mannose-1-phosphate guanylyltransferase: SCAT_4242; mannose-1-phosphate guanylyltransferase / phosphomannomutase: SCAT_0715, SCAT_5790.

Reaction sequence 3:
1) alpha-D-Galactose => alpha-D-Galactose 1-phosphate. ATP + alpha-D-Galactose <=> ADP + alpha-D-Galactose 1-phosphate (R01092, EC 2.7.1.6). Catalysed by galactokinase: galK (SCAT_2141).
2) alpha-D-Galactose 1-phosphate <=> UDP-alpha-D-galactose. UDP-glucose + alpha-D-Galactose 1-phosphate <=> D-Glucose 1-phosphate + UDP-alpha-D-galactose (R00955, EC 2.7.7.12). Catalysed by UDPglucose--hexose-1-phosphate uridylyltransferase: galT (SCAT_2143).

Reaction sequence 4 (genes listed for only part of it):
1) alpha-D-Glucose => alpha-D-Glucose 6-phosphate. ATP + alpha-D-Glucose <=> ADP + alpha-D-Glucose 6-phosphate (R01786, EC 2.7.1.2). Catalysed by glucokinase: SCAT_0810, glkA (SCAT_1254), SCAT_2456, glkA (SCAT_4805), SCAT_p1409. Alternatively: Polyphosphate + alpha-D-Glucose <=> Polyphosphate + alpha-D-Glucose 6-phosphate (R02189, EC 2.7.1.63). Catalysed by polyphosphate glucokinase: ppgK (SCAT_3920).
2) alpha-D-Glucose 6-phosphate <=> D-Glucose 1-phosphate. Reaction R00959. No gene is listed for this step.
3) D-Glucose 1-phosphate <=> UDP-glucose. UTP + D-Glucose 1-phosphate <=> Diphosphate + UDP-glucose (R00289, EC 2.7.7.9). Catalysed by UTP--glucose-1-phosphate uridylyltransferase: yngB (SCAT_2195), gtaB (SCAT_5796).

Further reactions:
  UDP-glucose => UDP-glucuronate. UDP-glucose + H2O + 2 NAD+ <=> UDP-glucuronate + 2 NADH + 2 H+ (R00286, EC 1.1.1.22). Catalysed by UDPglucose 6-dehydrogenase: rkpK (SCAT_2067).
  UDP-glucose <=> UDP-alpha-D-galactose (R00291, EC 5.1.3.2). Catalysed by UDP-glucose 4-epimerase: galE (SCAT_2142), SCAT_3417, exoB (SCAT_4236).
  UDP-N-acetyl-alpha-D-glucosamine <=> UDP-N-acetyl-D-mannosamine (R00420, EC 5.1.3.14). Catalysed by UDP-N-acetylglucosamine 2-epimerase (non-hydrolysing): epsC (SCAT_5803).
  Chitin => N-Acetyl-D-glucosamine. Chitin + H2O <=> N-Acetyl-D-glucosamine + Chitin (R01206, EC 3.2.1.14). Catalysed by chitinase: SCAT_1885, SCAT_5639.
  N-Acetyl-D-glucosamine 6-phosphate => D-Glucosamine 6-phosphate. N-Acetyl-D-glucosamine 6-phosphate + H2O <=> D-Glucosamine 6-phosphate + Acetate (R02059, EC 3.5.1.25). Catalysed by N-acetylglucosamine-6-phosphate deacetylase: SCAT_2457.
  N-Acetyl-D-glucosamine => N-Acetyl-D-glucosamine 6-phosphate. Protein N(pi)-phospho-L-histidine + N-Acetyl-D-glucosamine <=> Protein histidine + N-Acetyl-D-glucosamine 6-phosphate (R05199, EC 2.7.1.193). Catalysed by sugar PTS system EIIA component: SCAT_0724.
  Chitosan => D-Glucosaminide. Chitosan + H2O <=> D-Glucosaminide + Chitosan (R02833, EC 3.2.1.132). Catalysed by chitosanase: csn (SCAT_5429).
  Chitin => Chitobiose. Chitin + H2O <=> Chitobiose + Chitin (R02334, EC 3.2.1.14). Catalysed by chitinase: SCAT_1885, SCAT_5639.
  Chitobiose => N-Acetyl-D-glucosamine. Chitobiose + H2O <=> 2 N-Acetyl-D-glucosamine (R00022, EC 3.2.1.52). Catalysed by beta-N-acetylhexosaminidase: SCAT_4094, SCAT_5044, SCAT_p0588, SCAT_p0796; hexosaminidase: SCAT_1967, hex (SCAT_4499).
  N-Acetylmuramic acid 6-phosphate <=> N-Acetyl-D-glucosamine 6-phosphate. (R)-Lactate + N-Acetyl-D-glucosamine 6-phosphate <=> N-Acetylmuramic acid 6-phosphate + H2O (R08555, EC 4.2.1.126). Catalysed by N-acetylmuramic acid 6-phosphate etherase: murQ (SCAT_2444).
  N-Acetylmuramate => N-Acetylmuramic acid 6-phosphate. N-Acetylmuramate + Protein N(pi)-phospho-L-histidine <=> N-Acetylmuramic acid 6-phosphate + Protein histidine (R08559, EC 2.7.1.192). Catalysed by sugar PTS system EIIA component: SCAT_0724.
  alpha-D-Glucose 6-phosphate <=> beta-D-Fructose 6-phosphate (R02740, EC 5.3.1.9). Catalysed by glucose-6-phosphate isomerase: pgi (SCAT_2330).
  alpha-D-Glucose 6-phosphate <=> D-Fructose 6-phosphate (R13199, EC 5.3.1.9). Catalysed by glucose-6-phosphate isomerase: pgi.
  Arabinan => L-Arabinose. Arabinan + H2O <=> Arabinan + L-Arabinose (R01762, EC 3.2.1.55). Catalysed by non-reducing end alpha-L-arabinofuranosidase: SCAT_p0134.
  D-Fructose => D-Fructose 6-phosphate. ATP + D-Fructose <=> ADP + D-Fructose 6-phosphate (R00760, EC 2.7.1.4). Catalysed by fructokinase: SCAT_2582, SCAT_p1190.
  D-Glucose => alpha-D-Glucose 6-phosphate. Protein N(pi)-phospho-L-histidine + D-Glucose <=> Protein histidine + alpha-D-Glucose 6-phosphate (R02738, EC 2.7.1.199). Catalysed by sugar PTS system EIIA component: SCAT_0724.

Compounds on the reference map, across all species:
UDP-glucose; D-Glucose; UDP-N-acetyl-alpha-D-glucosamine; UDP-alpha-D-galactose; D-Fructose 6-phosphate; D-Fructose; GDP-mannose; D-Glucose 1-phosphate; CMP-N-acetylneuraminate; N-Acetyl-D-glucosamine; D-Mannose; UDP-glucuronate; D-Xylose; UDP-D-xylose; D-Glucuronate; UDP-N-acetyl-D-galactosamine; D-Arabinose; L-Arabinose; alpha-D-Glucose; N-Acetylneuraminate; D-Mannose 6-phosphate; GDP-L-fucose; D-Glucosamine; D-Galacturonate; D-Glucosamine 6-phosphate; N-Acetyl-D-glucosamine 6-phosphate; GDP-glucose; alpha-D-Galactose 1-phosphate; Chitin; ADP-glucose; CDP-glucose; UDP-D-galacturonate; D-Mannose 1-phosphate; N-Acetyl-D-mannosamine; alpha-D-Glucose 6-phosphate; Pectin; Chitosan; UDP-L-arabinose; GDP-D-mannuronate; alpha-D-Galactose; Ferricytochrome b5; Ferrocytochrome b5; L-Fucose; UDP-N-acetylmuramate; N-Acetyl-D-galactosamine; UDP-N-acetyl-D-mannosamine; CDP-4-dehydro-6-deoxy-D-glucose; GDP-4-dehydro-6-deoxy-D-mannose; UDP-apiose; Chitobiose; CDP-abequose; UDP-L-rhamnose; GDP-L-galactose; 1,4-beta-D-Xylan; Arabinan; N-Acetylmuramate; GDP-6-deoxy-D-talose; L-Fucose 1-phosphate; GDP-6-deoxy-D-mannose; N-Glycoloyl-neuraminate; CDP-3,6-dideoxy-D-glucose; CDP-3,6-dideoxy-D-mannose; CMP-N-glycoloylneuraminate; UDP-alpha-D-galactofuranose; beta-L-Arabinose 1-phosphate; 1-Phospho-alpha-D-galacturonate; UDP-4-dehydro-6-deoxy-D-glucose; N-Acetyl-D-mannosamine 6-phosphate; CDP-4-dehydro-3,6-dideoxy-D-glucose; N-Acetyl-alpha-D-glucosamine 1-phosphate; UDP-N-acetyl-2-amino-2-deoxy-D-glucuronate; UDP-2-acetamido-4-dehydro-2,6-dideoxyglucose; UDP-2-acetamido-4-amino-2,4,6-trideoxy-alpha-D-glucose; UDP-N-acetyl-3-(1-carboxyvinyl)-D-glucosamine; D-Glucuronate 1-phosphate; D-Glucosaminide; alpha-D-Glucosamine 1-phosphate; UDP-N-acetyl-D-mannosaminouronate; N-Acetylneuraminate 9-phosphate; D-Galactosamine 6-phosphate; UDP-6-sulfoquinovose; UDP-N-acetyl-D-galactosaminuronic acid; GDP-L-gulose; UDP-L-Ara4N; UDP-L-Ara4FN; UDP-L-Ara4O; Undecaprenyl phosphate alpha-L-Ara4FN; Undecaprenyl phosphate alpha-L-Ara4N; alpha-D-Arabinopyranose 1-phosphate; N-Acetylmuramic acid 6-phosphate; GDP-D-arabinopyranose; CDP-4-dehydro-3,6-dideoxy-D-glucose epimer; CDP-ascarylose; UDP-4-keto-rhamnose; N-Acetyl-alpha-D-galactosamine 1-phosphate; UDP-L-arabinofuranose; UDP-2,3-diacetamido-2,3-dideoxy-alpha-D-glucuronate; UDP-2,3-diacetamido-2,3-dideoxy-alpha-D-mannuronate; 1,6-Anhydro-N-acetyl-beta-muramate; UDP-2-acetamido-2,6-dideoxy-beta-L-arabino-hexos-4-ulose; UDP-4-amino-4,6-dideoxy-N-acetyl-beta-L-altrosamine; UDP-2,4-bis(acetamido)-2,4,6-trideoxy-beta-L-altropyranose; 2,4-Bis(acetamido)-2,4,6-trideoxy-beta-L-altropyranose; Pseudaminic acid; CMP-pseudaminic acid; UDP-N,N'-diacetylbacillosamine; UDP-2-acetamido-3-amino-2,3-dideoxy-alpha-D-glucuronate; UDP-2-acetamido-2-deoxy-alpha-D-ribo-hex-3-uluronate; N,N'-Diacetyllegionaminate; CMP-N,N'-diacetyllegionaminate; 2,4-Diacetamido-2,4,6-trideoxy-D-mannopyranose; GDP-4-amino-4,6-dideoxy-alpha-D-mannose; GDP-4-acetamido-4,6-dideoxy-alpha-D-mannose; 3-Deoxy-D-glycero-D-galacto-non-2-ulopyranosonate; N-Acetylmuramic acid alpha-1-phosphate; 3-Deoxy-D-glycero-D-galacto-non-2-ulopyranosonate 9-phosphate; CMP-3-deoxy-D-glycero-D-galacto-non-2-ulopyranosonate; alpha-D-Galactosamine 1-phosphate

This pathway is Amino sugar and nucleotide sugar metabolism - Streptantibioticus cattleyicolor NRRL 8057 = DSM 46488.
KEGG pathway sct00520
Class: Metabolism > Carbohydrate metabolism

Modules complete in this genome:
  UDP-Gal biosynthesis, Gal => UDP-Gal (M00554)
  UDP-GlcNAc biosynthesis, prokaryotes, Fru-6P => UDP-GlcNAc (M00909)
  UDP-MurNAc biosynthesis, Fru-6P => UDP-MurNAc (M00995)
  GDP-Man biosynthesis, Fru-6P => GDP-Man (M01000)

Related pathways:
  Glycolysis / Gluconeogenesis; Pentose and glucuronate interconversions; Fructose and mannose metabolism; Galactose metabolism; Ascorbate and aldarate metabolism; Starch and sucrose metabolism; Lipopolysaccharide biosynthesis; Peptidoglycan biosynthesis
